S-adenosyl-L-methionine biosynthesis in Nocardioides turkmenicus

Class: Amino-acid biosynthesis. Proteins placed by automatic annotation (unreviewed entries).

Sub-pathway: S-adenosyl-L-methionine from L-methionine
Step 1 of 1: methionine adenosyltransferase (EC 2.5.1.6). Genes: metK (G5C66_13625, A0A6M1R8D1)
  L-methionine + ATP + H2O = S-adenosyl-L-methionine + phosphate + diphosphate [RHEA:21080]
